EMBL GEMs Caldanaerobacter subterraneus subsp tengcongensis MB4: Murein Biosynthesis
Organism: Caldanaerobacter subterraneus subsp tengcongensis MB4
3 reactions and 2 genes.
The model file names no subsystems; reactions are grouped by the subsystem or pathway that their identifiers have in BiGG, VMH, KEGG or MetaCyc, so a group may be only a fragment of its pathway.

1. Murein polymerizing transglycosylase (MPTG)
   2 Undecaprenyl-diphospho-N-acetylmuramoyl-(N-acetylglucosamine)-L-ala-D-glu-meso-2,6-diaminopimeloyl-D-ala-D-ala [cytosol] => 2 H+ [cytosol] + 2 Undecaprenyl diphosphate [cytosol] + Two linked disacharide pentapeptide murein units (uncrosslinked, middle of chain) [periplasm]
   Genes: WP_031313953.1

2. Murein crosslinking transpeptidase 1B:(A2pm->A2pm) (periplasm) (MCTP1Bpp)
   Two linked disacharide pentapeptide murein units (uncrosslinked, middle of chain) => D-Alanyl-D-alanine + Two disacharide linked murein units, pentapeptide corsslinked tripeptide (A2pm->A2pm) (middle of chain)  (periplasm)
   Genes: WP_011025578.1

3. Murein L,D-carboxypeptidase (murein5px3p) (periplasm) (MLDCP3App), EC 3.4.17.13
   H2O + Two disacharide linked murein units, pentapeptide corsslinked tripeptide (A2pm->A2pm) (middle of chain) => D-Alanyl-D-alanine + Two disacharide linked murein units, tripeptide crosslinked tripeptide (A2pm->A2pm) (middle of chain)  (periplasm)